RNA Polymerase III Transcription

Organism: Rattus norvegicus
Source: Reactome R-RNO-74158; GO: transcription by RNA polymerase III (GO:0006383)

Inferred computationally, by protein orthology, from the curated human pathway; names of forms and residue numbers follow that pathway's proteins.

Parent pathway: Gene expression (Transcription)
Sub-pathways:
- RNA Polymerase III Transcription Initiation

PMID: 9308965, 11121026, 11040218

Participating genes (sub-pathways included) (31): B2RZB0, B4F7D3, Bdp1, Brf1, Brf2, Crcp, Gtf3a, Gtf3c1, Gtf3c2, Gtf3c3, Gtf3c4, Gtf3c5, Gtf3c6, M0RBH0, Polr2e, Polr2f, Polr2h, Polr3a, Polr3b, Polr3c, Polr3d, Polr3e, Polr3f, Polr3g, Pou2f1, Q5RJK9, Snapc1, Snapc2, Snapc3, Snapc4, Tbp